Carbohydrate-active enzymes of one genome, by CAZy family (locus or protein name [GenBank protein]).
Glycoside Hydrolases (GH) in 677 proteins; GlycosylTransferases (GT) in 797 proteins; Polysaccharide Lyases (PL) in 62 proteins; Carbohydrate Esterases (CE) in 140 proteins; Auxiliary Activitys (AA) in 104 proteins; Carbohydrate-Binding Modules (CBM) in 230 proteins

GH33 (1): BRAWUT_A03P014780.1_BRAWUT_V1 [CAN7114833.1]
GH35 (37): BRAWUT_A01P002520.1_BRAWUT_V1 [CAN7108344.1]; BRAWUT_A06P055480.1_BRAWUT_V1 [CAN7102858.1]; BRAWUT_A05P030310.1_BRAWUT_V1 [CAN7105911.1]; BRAWUT_A05P030290.1_BRAWUT_V1 [CAN7105909.1]; BRAWUT_A10P020720.1_BRAWUT_V1 [CAN7140587.1]; BRAWUT_A07P028500.1_BRAWUT_V1 [CAN7128911.1]; BRAWUT_A07P026270.1_BRAWUT_V1 [CAN7128688.1]; BRAWUT_A02P051460.1_BRAWUT_V1 [CAN7125872.1]; BRAWUT_A03P028810.1_BRAWUT_V1 [CAN7116236.1]; BRAWUT_A01P044560.1_BRAWUT_V1 [CAN7112548.1]; BRAWUT_A03P049160.1_BRAWUT_V1 [CAN7118271.1]; BRAWUT_A10P007630.1_BRAWUT_V1 [CAN7139278.1]; BRAWUT_A06P005040.1_BRAWUT_V1 [CAN7097814.1]; BRAWUT_A07P023500.1_BRAWUT_V1 [CAN7128411.1]; BRAWUT_A04P026770.1_BRAWUT_V1 [CAN7137504.1]; BRAWUT_A05P030320.1_BRAWUT_V1 [CAN7105912.1]; BRAWUT_A07P005390.1_BRAWUT_V1 [CAN7126601.1]; BRAWUT_A03P059880.1_BRAWUT_V1 [CAN7119343.1]; BRAWUT_A07P027480.1_BRAWUT_V1 [CAN7128809.1]; BRAWUT_A02P027440.1_BRAWUT_V1 (fragment) [CAN7123470.1]; BRAWUT_A05P041970.1_BRAWUT_V1 [CAN7107077.1]; BRAWUT_A07P032210.1_BRAWUT_V1 [CAN7129282.1]; BRAWUT_A07P004640.1_BRAWUT_V1 [CAN7126526.1]; BRAWUT_A02P014200.1_BRAWUT_V1 [CAN7122146.1]; BRAWUT_A07P013550.1_BRAWUT_V1 [CAN7127417.1]; BRAWUT_A05P030300.1_BRAWUT_V1 [CAN7105910.1]; BRAWUT_A06P035980.1_BRAWUT_V1 [CAN7100908.1]; BRAWUT_A07P028490.1_BRAWUT_V1 [CAN7128910.1]; BRAWUT_A03P015280.1_BRAWUT_V1 [CAN7114883.1]; BRAWUT_A07P026530.1_BRAWUT_V1 [CAN7128714.1]; BRAWUT_A07P020880.1_BRAWUT_V1 [CAN7128149.1]; BRAWUT_A01P017780.1_BRAWUT_V1 [CAN7109870.1]; BRAWUT_A01P042010.1_BRAWUT_V1 [CAN7112293.1]; BRAWUT_A04P007350.1_BRAWUT_V1 [CAN7135562.1]; BRAWUT_A03P067140.1_BRAWUT_V1 [CAN7120068.1]; BRAWUT_A01P003630.1_BRAWUT_V1 [CAN7108455.1]; BRAWUT_A08P007080.1_BRAWUT_V1 (fragment) [CAN7131524.1]
GH36 (6): BRAWUT_A10P021130.1_BRAWUT_V1 [CAN7140628.1]; BRAWUT_A08P000530.1_BRAWUT_V1 [CAN7130869.1]; BRAWUT_A04P014890.1_BRAWUT_V1 [CAN7136316.1]; BRAWUT_A09P001500.1_BRAWUT_V1 [CAN7089257.1]; BRAWUT_A02P009660.1_BRAWUT_V1 [CAN7121692.1]; BRAWUT_A09P061840.1_BRAWUT_V1 [CAN7095291.1]
GH37 (2): BRAWUT_A03P058290.1_BRAWUT_V1 [CAN7119184.1]; BRAWUT_A01P015550.1_BRAWUT_V1 [CAN7109647.1]
GH38 (5): BRAWUT_A03P008100.1_BRAWUT_V1 [CAN7114165.1]; BRAWUT_A03P008660.1_BRAWUT_V1 [CAN7114221.1]; BRAWUT_A09P010550.1_BRAWUT_V1 [CAN7090162.1]; BRAWUT_A02P006280.1_BRAWUT_V1 [CAN7121354.1]; BRAWUT_A06P047950.1_BRAWUT_V1 [CAN7102105.1]
GH43 (3): BRAWUT_A01P025140.1_BRAWUT_V1 [CAN7110606.1]; BRAWUT_A06P038440.1_BRAWUT_V1 [CAN7101154.1]; BRAWUT_A09P053900.1_BRAWUT_V1 [CAN7094497.1]
GH47 (8): BRAWUT_A03P044880.1_BRAWUT_V1 [CAN7117843.1]; BRAWUT_A08P003030.1_BRAWUT_V1 [CAN7131119.1]; BRAWUT_A09P046370.1_BRAWUT_V1 [CAN7093744.1]; BRAWUT_A05P033210.1_BRAWUT_V1 [CAN7106201.1]; BRAWUT_A08P027100.1_BRAWUT_V1 [CAN7133525.1]; BRAWUT_A02P035350.1_BRAWUT_V1 [CAN7124261.1]; BRAWUT_A09P049440.1_BRAWUT_V1 [CAN7094051.1]; BRAWUT_A06P002570.1_BRAWUT_V1 [CAN7097567.1]
GH51 (7): BRAWUT_A09P042960.1_BRAWUT_V1 (fragment) [CAN7093403.1]; BRAWUT_A09P015740.1_BRAWUT_V1 (fragment) [CAN7090681.1]; BRAWUT_A07P004380.1_BRAWUT_V1 [CAN7126500.1]; BRAWUT_A10P033030.1_BRAWUT_V1 (fragment) [CAN7141818.1]; BRAWUT_A03P039310.1_BRAWUT_V1 [CAN7117286.1]; BRAWUT_A10P033230.1_BRAWUT_V1 [CAN7141838.1]; BRAWUT_A01P046980.1_BRAWUT_V1 [CAN7112790.1]
GH63 (3): BRAWUT_A07P034790.1_BRAWUT_V1 [CAN7129540.1]; BRAWUT_A10P006740.1_BRAWUT_V1 (fragment) [CAN7139189.1]; BRAWUT_A07P013790.1_BRAWUT_V1 [CAN7127441.1]
GH77 (2): BRAWUT_A09P009220.1_BRAWUT_V1 [CAN7090029.1]; BRAWUT_A02P052030.1_BRAWUT_V1 (fragment) [CAN7125929.1]
GH79 (3): BRAWUT_A08P011190.1_BRAWUT_V1 [CAN7131935.1]; BRAWUT_A10P030570.1_BRAWUT_V1 [CAN7141572.1]; BRAWUT_A03P050100.1_BRAWUT_V1 [CAN7118365.1]
GH81 (3): BRAWUT_A02P006940.1_BRAWUT_V1 (fragment) [CAN7121420.1]; BRAWUT_A10P024900.1_BRAWUT_V1 [CAN7141005.1]; BRAWUT_A06P014930.1_BRAWUT_V1 (fragment) [CAN7098803.1]
GH85 (3): BRAWUT_A03P003960.1_BRAWUT_V1 [CAN7113751.1]; BRAWUT_A01P046710.1_BRAWUT_V1 (fragment) [CAN7112762.1]; BRAWUT_A01P046770.1_BRAWUT_V1 [CAN7112769.1]
GH89 (1): BRAWUT_A02P005570.1_BRAWUT_V1 [CAN7121283.1]
GH95 (1): BRAWUT_A01P004260.1_BRAWUT_V1 [CAN7108518.1]
GH100 (12): BRAWUT_A09P053090.1_BRAWUT_V1 [CAN7094416.1]; BRAWUT_A01P050460.1_BRAWUT_V1 [CAN7113138.1]; BRAWUT_A03P070570.1_BRAWUT_V1 [CAN7120411.1]; BRAWUT_A07P040390.1_BRAWUT_V1 [CAN7130100.1]; BRAWUT_A01P003730.1_BRAWUT_V1 [CAN7108465.1]; BRAWUT_A08P009440.1_BRAWUT_V1 [CAN7131760.1]; BRAWUT_A08P018260.1_BRAWUT_V1 [CAN7132642.1]; BRAWUT_A10P019690.1_BRAWUT_V1 [CAN7140484.1]; BRAWUT_A05P028740.1_BRAWUT_V1 [CAN7105754.1]; BRAWUT_A02P010820.1_BRAWUT_V1 (fragment) [CAN7121808.1]; BRAWUT_A05P048030.1_BRAWUT_V1 [CAN7107683.1]; BRAWUT_A03P031010.1_BRAWUT_V1 [CAN7116456.1]
GH116 (7): BRAWUT_A03P030050.1_BRAWUT_V1 [CAN7116360.1]; BRAWUT_A07P010330.1_BRAWUT_V1 [CAN7127095.1]; BRAWUT_A02P033930.1_BRAWUT_V1 [CAN7124119.1]; BRAWUT_A09P042370.1_BRAWUT_V1 [CAN7093344.1]; BRAWUT_A02P047080.1_BRAWUT_V1 (fragment) [CAN7125434.1]; BRAWUT_A03P071550.1_BRAWUT_V1 (fragment) [CAN7120509.1]; BRAWUT_A01P035550.1_BRAWUT_V1 [CAN7111647.1]
GH123 (1): BRAWUT_A08P007050.1_BRAWUT_V1 [CAN7131521.1]
GH146 (2): BRAWUT_A03P007500.1_BRAWUT_V1 [CAN7114105.1]; BRAWUT_A02P005090.1_BRAWUT_V1 [CAN7121235.1]
GH152 (40): BRAWUT_A07P041580.1_BRAWUT_V1 [CAN7130219.1]; BRAWUT_A02P025930.1_BRAWUT_V1 [CAN7123319.1]; BRAWUT_A07P003280.1_BRAWUT_V1 [CAN7126390.1]; BRAWUT_A09P070990.1_BRAWUT_V1 [CAN7096206.1]; BRAWUT_A08P032220.1_BRAWUT_V1 [CAN7134038.1]; BRAWUT_A07P031280.1_BRAWUT_V1 [CAN7129189.1]; BRAWUT_A07P021520.1_BRAWUT_V1 (fragment) [CAN7128213.1]; BRAWUT_A08P023840.1_BRAWUT_V1 [CAN7133200.1]; BRAWUT_A07P021160.1_BRAWUT_V1 [CAN7128177.1]; BRAWUT_A08P015240.1_BRAWUT_V1 [CAN7132340.1]; BRAWUT_A03P058430.1_BRAWUT_V1 [CAN7119198.1]; BRAWUT_A04P014250.1_BRAWUT_V1 [CAN7136252.1]; BRAWUT_A07P042710.1_BRAWUT_V1 [CAN7130332.1]; BRAWUT_A10P025140.1_BRAWUT_V1 [CAN7141029.1]; BRAWUT_A10P035320.1_BRAWUT_V1 [CAN7142047.1]; BRAWUT_A01P002790.1_BRAWUT_V1 [CAN7108371.1]; BRAWUT_A08P026360.1_BRAWUT_V1 [CAN7133452.1]; BRAWUT_A01P010260.1_BRAWUT_V1 (fragment) [CAN7109118.1]; BRAWUT_A06P016100.1_BRAWUT_V1 [CAN7098920.1]; BRAWUT_A03P000570.1_BRAWUT_V1 [CAN7113412.1]; BRAWUT_A03P054330.1_BRAWUT_V1 [CAN7118788.1]; BRAWUT_A02P026500.1_BRAWUT_V1 [CAN7123376.1]; BRAWUT_A02P033020.1_BRAWUT_V1 [CAN7124028.1]; BRAWUT_A06P041130.1_BRAWUT_V1 [CAN7101424.1]; BRAWUT_A04P023540.1_BRAWUT_V1 [CAN7137181.1]; BRAWUT_A02P027890.1_BRAWUT_V1 [CAN7123515.1]; BRAWUT_A07P045000.1_BRAWUT_V1 [CAN7130561.1]; BRAWUT_A08P032210.1_BRAWUT_V1 [CAN7134037.1]; BRAWUT_A06P016120.1_BRAWUT_V1 [CAN7098922.1]; BRAWUT_A07P003270.1_BRAWUT_V1 (fragment) [CAN7126389.1]; BRAWUT_A01P014580.1_BRAWUT_V1 [CAN7109550.1]; BRAWUT_A08P015220.1_BRAWUT_V1 [CAN7132338.1]; BRAWUT_A03P002100.1_BRAWUT_V1 [CAN7113565.1]; BRAWUT_A01P015740.1_BRAWUT_V1 [CAN7109666.1]; BRAWUT_A07P042690.1_BRAWUT_V1 [CAN7130330.1]; BRAWUT_A07P029970.1_BRAWUT_V1 [CAN7129058.1]; BRAWUT_A01P000120.1_BRAWUT_V1 [CAN7108104.1]; BRAWUT_A02P048840.1_BRAWUT_V1 [CAN7125610.1]; BRAWUT_A07P043290.1_BRAWUT_V1 [CAN7130390.1]; BRAWUT_A04P034410.1_BRAWUT_V1 [CAN7138268.1]
GH152+GH152 (2): BRAWUT_A06P014830.1_BRAWUT_V1 [CAN7098793.1]; BRAWUT_A07P042680.1_BRAWUT_V1 (fragment) [CAN7130329.1]
GHnc (2): BRAWUT_A03P034270.1_BRAWUT_V1 [CAN7116782.1]; BRAWUT_A06P013080.1_BRAWUT_V1 [CAN7098618.1]
GHnc+CBM43 (1): BRAWUT_A02P052850.1_BRAWUT_V1 (fragment) [CAN7126011.1]
GT1 (157): BRAWUT_A02P012190.1_BRAWUT_V1 [CAN7121945.1]; BRAWUT_A04P022960.1_BRAWUT_V1 [CAN7137123.1]; BRAWUT_A07P005610.1_BRAWUT_V1 [CAN7126623.1]; BRAWUT_A09P000810.1_BRAWUT_V1 [CAN7089188.1]; BRAWUT_A05P032440.1_BRAWUT_V1 [CAN7106124.1]; BRAWUT_A09P053330.1_BRAWUT_V1 (fragment) [CAN7094440.1]; BRAWUT_A08P018880.1_BRAWUT_V1 [CAN7132704.1]; BRAWUT_A03P037660.1_BRAWUT_V1 [CAN7117121.1]; BRAWUT_A03P016820.1_BRAWUT_V1 [CAN7115037.1]; BRAWUT_A01P021270.1_BRAWUT_V1 [CAN7110219.1]; BRAWUT_A09P009460.1_BRAWUT_V1 [CAN7090053.1]; BRAWUT_A09P067320.1_BRAWUT_V1 [CAN7095839.1]; BRAWUT_A01P022670.1_BRAWUT_V1 (fragment) [CAN7110359.1]; BRAWUT_A03P022490.1_BRAWUT_V1 (fragment) [CAN7115604.1]; BRAWUT_A05P029840.1_BRAWUT_V1 [CAN7105864.1]; BRAWUT_A07P016000.1_BRAWUT_V1 [CAN7127662.1]; BRAWUT_A03P028490.1_BRAWUT_V1 [CAN7116204.1]; BRAWUT_A08P018890.1_BRAWUT_V1 [CAN7132705.1]; BRAWUT_A10P027140.1_BRAWUT_V1 [CAN7141229.1]; BRAWUT_A09P078240.1_BRAWUT_V1 [CAN7096931.1]; BRAWUT_A03P016830.1_BRAWUT_V1 [CAN7115038.1]; BRAWUT_A01P022690.1_BRAWUT_V1 [CAN7110361.1]; BRAWUT_A07P031820.1_BRAWUT_V1 [CAN7129243.1]; BRAWUT_A09P051800.1_BRAWUT_V1 [CAN7094287.1]; BRAWUT_A06P022070.1_BRAWUT_V1 [CAN7099517.1]; BRAWUT_A10P032350.1_BRAWUT_V1 [CAN7141750.1]; BRAWUT_A02P030700.1_BRAWUT_V1 [CAN7123796.1]; BRAWUT_A01P024540.1_BRAWUT_V1 [CAN7110546.1]; BRAWUT_A01P002180.1_BRAWUT_V1 [CAN7108310.1]; BRAWUT_A10P032340.1_BRAWUT_V1 [CAN7141749.1]; BRAWUT_A03P016890.1_BRAWUT_V1 [CAN7115044.1]; BRAWUT_A05P015680.1_BRAWUT_V1 [CAN7104448.1]; BRAWUT_A09P010240.1_BRAWUT_V1 [CAN7090131.1]; BRAWUT_A02P048810.1_BRAWUT_V1 [CAN7125607.1]; BRAWUT_A01P037430.1_BRAWUT_V1 (fragment) [CAN7111835.1]; BRAWUT_A03P049270.1_BRAWUT_V1 [CAN7118282.1]; BRAWUT_A03P052350.1_BRAWUT_V1 [CAN7118590.1]; BRAWUT_A04P029450.1_BRAWUT_V1 [CAN7137772.1]; BRAWUT_A05P047690.1_BRAWUT_V1 [CAN7107649.1]; BRAWUT_A08P031300.1_BRAWUT_V1 (fragment) [CAN7133946.1]; BRAWUT_A03P026900.1_BRAWUT_V1 [CAN7116045.1]; BRAWUT_A03P045270.1_BRAWUT_V1 [CAN7117882.1]; BRAWUT_A03P019970.1_BRAWUT_V1 [CAN7115352.1]; BRAWUT_A09P057410.1_BRAWUT_V1 [CAN7094848.1]; BRAWUT_A09P070710.1_BRAWUT_V1 [CAN7096178.1]; BRAWUT_A05P051660.1_BRAWUT_V1 [CAN7108046.1]; BRAWUT_A08P030840.1_BRAWUT_V1 [CAN7133900.1]; BRAWUT_A05P031870.1_BRAWUT_V1 [CAN7106067.1]; BRAWUT_A02P007570.1_BRAWUT_V1 [CAN7121483.1]; BRAWUT_A01P037100.1_BRAWUT_V1 [CAN7111802.1]; BRAWUT_A05P032400.1_BRAWUT_V1 [CAN7106120.1]; BRAWUT_A03P034300.1_BRAWUT_V1 [CAN7116785.1]; BRAWUT_A01P004430.1_BRAWUT_V1 [CAN7108535.1]; BRAWUT_A06P022090.1_BRAWUT_V1 [CAN7099519.1]; BRAWUT_A05P009280.1_BRAWUT_V1 [CAN7103808.1]; BRAWUT_A02P041660.1_BRAWUT_V1 (fragment) [CAN7124892.1]; BRAWUT_A03P045260.1_BRAWUT_V1 [CAN7117881.1]; BRAWUT_A08P018900.1_BRAWUT_V1 [CAN7132706.1]; BRAWUT_A08P003920.1_BRAWUT_V1 [CAN7131208.1]; BRAWUT_A06P002760.1_BRAWUT_V1 [CAN7097586.1]; BRAWUT_A01P004410.1_BRAWUT_V1 [CAN7108533.1]; BRAWUT_A04P027570.1_BRAWUT_V1 (fragment) [CAN7137584.1]; BRAWUT_A08P038670.1_BRAWUT_V1 [CAN7134683.1]; BRAWUT_A03P045280.1_BRAWUT_V1 [CAN7117883.1]; BRAWUT_A05P032420.1_BRAWUT_V1 [CAN7106122.1]; BRAWUT_A02P016080.1_BRAWUT_V1 [CAN7122334.1]; BRAWUT_A01P027160.1_BRAWUT_V1 [CAN7110808.1]; BRAWUT_A05P032380.1_BRAWUT_V1 [CAN7106118.1]; BRAWUT_A09P053320.1_BRAWUT_V1 [CAN7094439.1]; BRAWUT_A10P032380.1_BRAWUT_V1 [CAN7141753.1]; BRAWUT_A03P029410.1_BRAWUT_V1 [CAN7116296.1]; BRAWUT_A07P018990.1_BRAWUT_V1 [CAN7127961.1]; BRAWUT_A01P022540.1_BRAWUT_V1 [CAN7110346.1]; BRAWUT_A05P016040.1_BRAWUT_V1 [CAN7104484.1]; BRAWUT_A07P002220.1_BRAWUT_V1 [CAN7126284.1]; BRAWUT_A10P025650.1_BRAWUT_V1 [CAN7141080.1]; BRAWUT_A06P023680.1_BRAWUT_V1 [CAN7099678.1]; BRAWUT_A09P013060.1_BRAWUT_V1 (fragment) [CAN7090413.1]; BRAWUT_A07P004450.1_BRAWUT_V1 [CAN7126507.1]; BRAWUT_A09P057400.1_BRAWUT_V1 [CAN7094847.1]; BRAWUT_A03P052230.1_BRAWUT_V1 [CAN7118578.1]; BRAWUT_A03P026870.1_BRAWUT_V1 [CAN7116042.1]; BRAWUT_A07P016020.1_BRAWUT_V1 [CAN7127664.1]; BRAWUT_A03P070050.1_BRAWUT_V1 [CAN7120359.1]; BRAWUT_A05P015670.1_BRAWUT_V1 [CAN7104447.1]; BRAWUT_A07P016030.1_BRAWUT_V1 [CAN7127665.1]; BRAWUT_A02P030670.1_BRAWUT_V1 [CAN7123793.1]; BRAWUT_A10P000590.1_BRAWUT_V1 [CAN7138574.1]; BRAWUT_A01P027170.1_BRAWUT_V1 [CAN7110809.1]; BRAWUT_A05P031020.1_BRAWUT_V1 (fragment) [CAN7105982.1]; BRAWUT_A05P009440.1_BRAWUT_V1 (fragment) [CAN7103824.1]; BRAWUT_A03P026910.1_BRAWUT_V1 [CAN7116046.1]; BRAWUT_A05P032450.1_BRAWUT_V1 [CAN7106125.1]; BRAWUT_A05P014000.1_BRAWUT_V1 [CAN7104280.1]; BRAWUT_A10P012410.1_BRAWUT_V1 [CAN7139756.1]; BRAWUT_A10P006390.1_BRAWUT_V1 [CAN7139154.1]; BRAWUT_A05P044430.1_BRAWUT_V1 [CAN7107323.1]; BRAWUT_A09P068430.1_BRAWUT_V1 [CAN7095950.1]; BRAWUT_A01P037580.1_BRAWUT_V1 [CAN7111850.1]; BRAWUT_A02P028270.1_BRAWUT_V1 [CAN7123553.1]; BRAWUT_A05P039080.1_BRAWUT_V1 [CAN7106788.1]; BRAWUT_A08P036360.1_BRAWUT_V1 [CAN7134452.1]; BRAWUT_A03P016850.1_BRAWUT_V1 (fragment) [CAN7115040.1]; BRAWUT_A10P018080.1_BRAWUT_V1 [CAN7140323.1]; BRAWUT_A09P060090.1_BRAWUT_V1 [CAN7095116.1]; BRAWUT_A08P003250.1_BRAWUT_V1 [CAN7131141.1]; BRAWUT_A03P013820.1_BRAWUT_V1 [CAN7114737.1]; BRAWUT_A05P016030.1_BRAWUT_V1 [CAN7104483.1]; BRAWUT_A03P026850.1_BRAWUT_V1 [CAN7116040.1]; BRAWUT_A05P009460.1_BRAWUT_V1 (fragment) [CAN7103826.1]; BRAWUT_A09P030720.1_BRAWUT_V1 [CAN7092179.1]; BRAWUT_A05P009420.1_BRAWUT_V1 (fragment) [CAN7103822.1]; BRAWUT_A01P032790.1_BRAWUT_V1 (fragment) [CAN7111371.1]; BRAWUT_A10P006400.1_BRAWUT_V1 [CAN7139155.1]; BRAWUT_A01P022840.1_BRAWUT_V1 [CAN7110376.1]; BRAWUT_A07P024600.1_BRAWUT_V1 [CAN7128521.1]; BRAWUT_A06P022060.1_BRAWUT_V1 [CAN7099516.1]; BRAWUT_A10P008520.1_BRAWUT_V1 [CAN7139367.1]; BRAWUT_A03P051040.1_BRAWUT_V1 [CAN7118459.1]; BRAWUT_A10P032360.1_BRAWUT_V1 [CAN7141751.1]; BRAWUT_A04P025990.1_BRAWUT_V1 [CAN7137426.1]; BRAWUT_A10P004990.1_BRAWUT_V1 [CAN7139014.1]; BRAWUT_A08P013260.1_BRAWUT_V1 [CAN7132142.1]; BRAWUT_A08P011560.1_BRAWUT_V1 [CAN7131972.1]; BRAWUT_A03P022480.1_BRAWUT_V1 (fragment) [CAN7115603.1]; BRAWUT_A05P009450.1_BRAWUT_V1 (fragment) [CAN7103825.1]; BRAWUT_A09P068420.1_BRAWUT_V1 [CAN7095949.1]; BRAWUT_A01P024600.1_BRAWUT_V1 (fragment) [CAN7110552.1]; BRAWUT_A03P004110.1_BRAWUT_V1 [CAN7113766.1]; BRAWUT_A10P032330.1_BRAWUT_V1 [CAN7141748.1]; BRAWUT_A04P029460.1_BRAWUT_V1 (fragment) [CAN7137773.1]; BRAWUT_A06P038670.1_BRAWUT_V1 [CAN7101177.1]; BRAWUT_A10P032370.1_BRAWUT_V1 [CAN7141752.1]; BRAWUT_A10P004850.1_BRAWUT_V1 [CAN7139000.1]; BRAWUT_A05P032650.1_BRAWUT_V1 [CAN7106145.1]; BRAWUT_A03P052330.1_BRAWUT_V1 [CAN7118588.1]; BRAWUT_A03P016840.1_BRAWUT_V1 (fragment) [CAN7115039.1]; BRAWUT_A04P006930.1_BRAWUT_V1 [CAN7135520.1]; BRAWUT_A08P013280.1_BRAWUT_V1 [CAN7132144.1]; BRAWUT_A01P010240.1_BRAWUT_V1 [CAN7109116.1]; BRAWUT_A02P016070.1_BRAWUT_V1 (fragment) [CAN7122333.1]; BRAWUT_A01P004420.1_BRAWUT_V1 [CAN7108534.1]; BRAWUT_A03P018930.1_BRAWUT_V1 [CAN7115248.1]; BRAWUT_A06P022050.1_BRAWUT_V1 [CAN7099515.1]; BRAWUT_A06P004290.1_BRAWUT_V1 [CAN7097739.1]; BRAWUT_A04P025940.1_BRAWUT_V1 [CAN7137421.1]; BRAWUT_A05P009430.1_BRAWUT_V1 [CAN7103823.1]; BRAWUT_A03P051030.1_BRAWUT_V1 [CAN7118458.1]; BRAWUT_A03P054290.1_BRAWUT_V1 [CAN7118784.1]; BRAWUT_A09P057420.1_BRAWUT_V1 (fragment) [CAN7094849.1]
GT1 (157): BRAWUT_A03P022500.1_BRAWUT_V1 (fragment) [CAN7115605.1]; BRAWUT_A04P019430.1_BRAWUT_V1 [CAN7136770.1]; BRAWUT_A01P051180.1_BRAWUT_V1 [CAN7113210.1]; BRAWUT_A03P008630.1_BRAWUT_V1 [CAN7114218.1]; BRAWUT_A05P009260.1_BRAWUT_V1 [CAN7103806.1]; BRAWUT_A03P048540.1_BRAWUT_V1 [CAN7118209.1]; BRAWUT_A01P037370.1_BRAWUT_V1 [CAN7111829.1]
GT1+GT1 (1): BRAWUT_A05P004100.1_BRAWUT_V1 [CAN7103290.1]
GT2 (67): BRAWUT_A05P012690.1_BRAWUT_V1 [CAN7104149.1]; BRAWUT_A08P008220.1_BRAWUT_V1 [CAN7131638.1]; BRAWUT_A07P017210.1_BRAWUT_V1 [CAN7127783.1]; BRAWUT_A02P027800.1_BRAWUT_V1 [CAN7123506.1]; BRAWUT_A02P007510.1_BRAWUT_V1 [CAN7121477.1]; BRAWUT_A03P009760.1_BRAWUT_V1 [CAN7114331.1]; BRAWUT_A06P055680.1_BRAWUT_V1 [CAN7102878.1]; BRAWUT_A02P051950.1_BRAWUT_V1 [CAN7125921.1]; BRAWUT_A01P031220.1_BRAWUT_V1 (fragment) [CAN7111214.1]; BRAWUT_A02P011040.1_BRAWUT_V1 [CAN7121830.1]; BRAWUT_A03P064680.1_BRAWUT_V1 [CAN7119822.1]; BRAWUT_A03P030440.1_BRAWUT_V1 [CAN7116399.1]; BRAWUT_A03P024550.1_BRAWUT_V1 [CAN7115810.1]; BRAWUT_A01P015480.1_BRAWUT_V1 (fragment) [CAN7109640.1]; BRAWUT_A06P017370.1_BRAWUT_V1 (fragment) [CAN7099047.1]; BRAWUT_A06P046740.1_BRAWUT_V1 [CAN7101984.1]; BRAWUT_A05P030450.1_BRAWUT_V1 [CAN7105925.1]; BRAWUT_A05P007090.1_BRAWUT_V1 [CAN7103589.1]; BRAWUT_A06P036920.1_BRAWUT_V1 [CAN7101002.1]; BRAWUT_A01P000050.1_BRAWUT_V1 [CAN7108097.1]; BRAWUT_A04P026540.1_BRAWUT_V1 (fragment) [CAN7137481.1]; BRAWUT_A06P000980.1_BRAWUT_V1 (fragment) [CAN7097408.1]; BRAWUT_A03P058240.1_BRAWUT_V1 [CAN7119179.1]; BRAWUT_A03P002890.1_BRAWUT_V1 [CAN7113644.1]; BRAWUT_A01P048710.1_BRAWUT_V1 [CAN7112963.1]; BRAWUT_A09P052250.1_BRAWUT_V1 [CAN7094332.1]; BRAWUT_A02P009430.1_BRAWUT_V1 (fragment) [CAN7121669.1]; BRAWUT_A05P018000.1_BRAWUT_V1 [CAN7104680.1]; BRAWUT_A09P033110.1_BRAWUT_V1 (fragment) [CAN7092418.1]; BRAWUT_A08P025960.1_BRAWUT_V1 (fragment) [CAN7133412.1]; BRAWUT_A02P007810.1_BRAWUT_V1 [CAN7121507.1]; BRAWUT_A03P005950.1_BRAWUT_V1 [CAN7113950.1]; BRAWUT_A01P000470.1_BRAWUT_V1 [CAN7108139.1]; BRAWUT_A01P005990.1_BRAWUT_V1 [CAN7108691.1]; BRAWUT_A06P014060.1_BRAWUT_V1 (fragment) [CAN7098716.1]; BRAWUT_A09P003610.1_BRAWUT_V1 [CAN7089468.1]; BRAWUT_A09P052860.1_BRAWUT_V1 (fragment) [CAN7094393.1]; BRAWUT_A10P034250.1_BRAWUT_V1 [CAN7141940.1]; BRAWUT_A03P003860.1_BRAWUT_V1 [CAN7113741.1]; BRAWUT_A04P009460.1_BRAWUT_V1 (fragment) [CAN7135773.1]; BRAWUT_A03P010440.1_BRAWUT_V1 [CAN7114399.1]; BRAWUT_A01P006660.1_BRAWUT_V1 [CAN7108758.1]; BRAWUT_A03P021810.1_BRAWUT_V1 [CAN7115536.1]; BRAWUT_A09P060370.1_BRAWUT_V1 [CAN7095144.1]; BRAWUT_A02P035720.1_BRAWUT_V1 (fragment) [CAN7124298.1]; BRAWUT_A09P009150.1_BRAWUT_V1 [CAN7090022.1]; BRAWUT_A05P044810.1_BRAWUT_V1 [CAN7107361.1]; BRAWUT_A07P015180.1_BRAWUT_V1 [CAN7127580.1]; BRAWUT_A04P028530.1_BRAWUT_V1 [CAN7137680.1]; BRAWUT_A03P037850.1_BRAWUT_V1 [CAN7117140.1]; BRAWUT_A09P067630.1_BRAWUT_V1 [CAN7095870.1]; BRAWUT_A03P001410.1_BRAWUT_V1 [CAN7113496.1]; BRAWUT_A10P023970.1_BRAWUT_V1 [CAN7140912.1]; BRAWUT_A04P026880.1_BRAWUT_V1 [CAN7137515.1]; BRAWUT_A03P054660.1_BRAWUT_V1 [CAN7118821.1]; BRAWUT_A01P015490.1_BRAWUT_V1 [CAN7109641.1]; BRAWUT_A05P017990.1_BRAWUT_V1 [CAN7104679.1]; BRAWUT_A06P053950.1_BRAWUT_V1 [CAN7102705.1]; BRAWUT_A10P024620.1_BRAWUT_V1 [CAN7140977.1]; BRAWUT_A08P000400.1_BRAWUT_V1 [CAN7130856.1]; BRAWUT_A02P001810.1_BRAWUT_V1 [CAN7120907.1]; BRAWUT_A03P064220.1_BRAWUT_V1 [CAN7119776.1]; BRAWUT_A03P012980.1_BRAWUT_V1 [CAN7114653.1]; BRAWUT_A03P053240.1_BRAWUT_V1 [CAN7118679.1]; BRAWUT_A10P019570.1_BRAWUT_V1 [CAN7140472.1]; BRAWUT_A10P001470.1_BRAWUT_V1 [CAN7138662.1]; BRAWUT_A05P050810.1_BRAWUT_V1 [CAN7107961.1]
GT2+GT2 (1): BRAWUT_A04P026530.1_BRAWUT_V1 [CAN7137480.1]
GT4 (34): BRAWUT_A07P032150.1_BRAWUT_V1 (fragment) [CAN7129276.1]; BRAWUT_A07P041420.1_BRAWUT_V1 [CAN7130203.1]; BRAWUT_A02P009680.1_BRAWUT_V1 [CAN7121694.1]; BRAWUT_A03P012380.1_BRAWUT_V1 [CAN7114593.1]; BRAWUT_A03P000410.1_BRAWUT_V1 [CAN7113396.1]; BRAWUT_A05P019880.1_BRAWUT_V1 [CAN7104868.1]; BRAWUT_A06P016470.1_BRAWUT_V1 [CAN7098957.1]; BRAWUT_A10P021100.1_BRAWUT_V1 [CAN7140625.1]; BRAWUT_A02P028510.1_BRAWUT_V1 (fragment) [CAN7123577.1]; BRAWUT_A04P031790.1_BRAWUT_V1 (fragment) [CAN7138006.1]; BRAWUT_A10P020610.1_BRAWUT_V1 [CAN7140576.1]; BRAWUT_A10P035080.1_BRAWUT_V1 [CAN7142023.1]; BRAWUT_A05P016380.1_BRAWUT_V1 [CAN7104518.1]; BRAWUT_A01P011480.1_BRAWUT_V1 [CAN7109240.1]; BRAWUT_A05P020650.1_BRAWUT_V1 [CAN7104945.1]; BRAWUT_A03P001940.1_BRAWUT_V1 [CAN7113549.1]; BRAWUT_A06P044460.1_BRAWUT_V1 [CAN7101756.1]; BRAWUT_A10P035530.1_BRAWUT_V1 [CAN7142068.1]; BRAWUT_A02P012430.1_BRAWUT_V1 [CAN7121969.1]; BRAWUT_A05P044100.1_BRAWUT_V1 [CAN7107290.1]; BRAWUT_A05P039700.1_BRAWUT_V1 [CAN7106850.1]; BRAWUT_A06P041860.1_BRAWUT_V1 [CAN7101496.1]; BRAWUT_A09P001740.1_BRAWUT_V1 [CAN7089281.1]; BRAWUT_A07P045880.1_BRAWUT_V1 [CAN7130649.1]; BRAWUT_A02P033890.1_BRAWUT_V1 [CAN7124115.1]; BRAWUT_A10P003780.1_BRAWUT_V1 [CAN7138893.1]; BRAWUT_A07P032030.1_BRAWUT_V1 [CAN7129264.1]; BRAWUT_A03P055140.1_BRAWUT_V1 [CAN7118869.1]; BRAWUT_A02P028520.1_BRAWUT_V1 (fragment) [CAN7123578.1]; BRAWUT_A05P006510.1_BRAWUT_V1 [CAN7103531.1]; BRAWUT_A03P006590.1_BRAWUT_V1 [CAN7114014.1]; BRAWUT_A01P047040.1_BRAWUT_V1 [CAN7112796.1]; BRAWUT_A09P000480.1_BRAWUT_V1 [CAN7089155.1]; BRAWUT_A02P000590.1_BRAWUT_V1 (fragment) [CAN7120785.1]
GT5 (6): BRAWUT_A01P047820.1_BRAWUT_V1 (fragment) [CAN7112874.1]; BRAWUT_A05P051800.1_BRAWUT_V1 [CAN7108060.1]; BRAWUT_A08P015200.1_BRAWUT_V1 [CAN7132336.1]; BRAWUT_A06P038070.1_BRAWUT_V1 [CAN7101117.1]; BRAWUT_A05P029860.1_BRAWUT_V1 [CAN7105866.1]; BRAWUT_A06P040780.1_BRAWUT_V1 [CAN7101388.1]
GT8 (79): BRAWUT_A04P030700.1_BRAWUT_V1 [CAN7137897.1]; BRAWUT_A05P000750.1_BRAWUT_V1 [CAN7102955.1]; BRAWUT_A09P079580.1_BRAWUT_V1 [CAN7097065.1]; BRAWUT_A07P006300.1_BRAWUT_V1 (fragment) [CAN7126692.1]; BRAWUT_A07P038810.1_BRAWUT_V1 [CAN7129942.1]; BRAWUT_A05P007760.1_BRAWUT_V1 [CAN7103656.1]; BRAWUT_A03P046960.1_BRAWUT_V1 [CAN7118051.1]; BRAWUT_A03P035350.1_BRAWUT_V1 [CAN7116890.1]; BRAWUT_A01P048100.1_BRAWUT_V1 [CAN7112902.1]; BRAWUT_A05P010110.1_BRAWUT_V1 [CAN7103891.1]; BRAWUT_A05P037030.1_BRAWUT_V1 [CAN7106583.1]; BRAWUT_A04P036490.1_BRAWUT_V1 [CAN7138476.1]; BRAWUT_A01P049590.1_BRAWUT_V1 [CAN7113051.1]; BRAWUT_A06P018440.1_BRAWUT_V1 [CAN7099154.1]; BRAWUT_A07P028030.1_BRAWUT_V1 [CAN7128864.1]; BRAWUT_A04P001270.1_BRAWUT_V1 [CAN7134954.1]; BRAWUT_A09P020640.1_BRAWUT_V1 (fragment) [CAN7091171.1]; BRAWUT_A09P066070.1_BRAWUT_V1 [CAN7095714.1]; BRAWUT_A03P008920.1_BRAWUT_V1 [CAN7114247.1]; BRAWUT_A07P015150.1_BRAWUT_V1 [CAN7127577.1]; BRAWUT_A08P031250.1_BRAWUT_V1 [CAN7133941.1]; BRAWUT_A09P051730.1_BRAWUT_V1 [CAN7094280.1]; BRAWUT_A09P071410.1_BRAWUT_V1 (fragment) [CAN7096248.1]; BRAWUT_A09P067680.1_BRAWUT_V1 [CAN7095875.1]; BRAWUT_A03P010970.1_BRAWUT_V1 [CAN7114452.1]; BRAWUT_A02P015490.1_BRAWUT_V1 [CAN7122275.1]; BRAWUT_A01P040280.1_BRAWUT_V1 [CAN7112120.1]; BRAWUT_A08P032740.1_BRAWUT_V1 [CAN7134090.1]; BRAWUT_A08P023120.1_BRAWUT_V1 [CAN7133128.1]; BRAWUT_A01P043780.1_BRAWUT_V1 (fragment) [CAN7112470.1]; BRAWUT_A02P006700.1_BRAWUT_V1 [CAN7121396.1]; BRAWUT_A06P016070.1_BRAWUT_V1 [CAN7098917.1]; BRAWUT_A05P048250.1_BRAWUT_V1 [CAN7107705.1]; BRAWUT_A09P080480.1_BRAWUT_V1 [CAN7097155.1]; BRAWUT_A07P019570.1_BRAWUT_V1 [CAN7128018.1]; BRAWUT_A02P031200.1_BRAWUT_V1 [CAN7123846.1]; BRAWUT_A08P027440.1_BRAWUT_V1 (fragment) [CAN7133560.1]; BRAWUT_A07P008130.1_BRAWUT_V1 [CAN7126875.1]; BRAWUT_A03P023810.1_BRAWUT_V1 [CAN7115736.1]; BRAWUT_A09P064670.1_BRAWUT_V1 [CAN7095574.1]; BRAWUT_A01P004940.1_BRAWUT_V1 [CAN7108586.1]; BRAWUT_A09P077250.1_BRAWUT_V1 (fragment) [CAN7096832.1]; BRAWUT_A10P005960.1_BRAWUT_V1 [CAN7139111.1]; BRAWUT_A09P018390.1_BRAWUT_V1 [CAN7090946.1]; BRAWUT_A10P025220.1_BRAWUT_V1 [CAN7141037.1]; BRAWUT_A09P077150.1_BRAWUT_V1 [CAN7096822.1]; BRAWUT_A08P037280.1_BRAWUT_V1 [CAN7134544.1]; BRAWUT_A09P018400.1_BRAWUT_V1 (fragment) [CAN7090947.1]; BRAWUT_A03P037220.1_BRAWUT_V1 [CAN7117077.1]; BRAWUT_A09P062560.1_BRAWUT_V1 [CAN7095363.1]; BRAWUT_A09P020980.1_BRAWUT_V1 [CAN7091205.1]; BRAWUT_A08P019490.1_BRAWUT_V1 [CAN7132765.1]; BRAWUT_A07P026300.1_BRAWUT_V1 [CAN7128691.1]; BRAWUT_A03P016500.1_BRAWUT_V1 (fragment) [CAN7115005.1]; BRAWUT_A04P024800.1_BRAWUT_V1 [CAN7137307.1]; BRAWUT_A09P003640.1_BRAWUT_V1 [CAN7089471.1]; BRAWUT_A07P005330.1_BRAWUT_V1 [CAN7126595.1]; BRAWUT_A02P008410.1_BRAWUT_V1 [CAN7121567.1]; BRAWUT_A06P055620.1_BRAWUT_V1 [CAN7102872.1]; BRAWUT_A04P028570.1_BRAWUT_V1 [CAN7137684.1]; BRAWUT_A06P009190.1_BRAWUT_V1 (fragment) [CAN7098229.1]; BRAWUT_A06P015200.1_BRAWUT_V1 [CAN7098830.1]; BRAWUT_A01P021400.1_BRAWUT_V1 [CAN7110232.1]; BRAWUT_A06P050990.1_BRAWUT_V1 [CAN7102409.1]; BRAWUT_A09P019070.1_BRAWUT_V1 (fragment) [CAN7091014.1]; BRAWUT_A09P021340.1_BRAWUT_V1 (fragment) [CAN7091241.1]; BRAWUT_A03P035360.1_BRAWUT_V1 [CAN7116891.1]; BRAWUT_A03P033690.1_BRAWUT_V1 [CAN7116724.1]; BRAWUT_A09P078490.1_BRAWUT_V1 [CAN7096956.1]; BRAWUT_A09P019060.1_BRAWUT_V1 [CAN7091013.1]; BRAWUT_A10P013110.1_BRAWUT_V1 [CAN7139826.1]; BRAWUT_A05P051690.1_BRAWUT_V1 [CAN7108049.1]; BRAWUT_A08P032230.1_BRAWUT_V1 [CAN7134039.1]; BRAWUT_A03P051070.1_BRAWUT_V1 [CAN7118462.1]; BRAWUT_A01P032550.1_BRAWUT_V1 [CAN7111347.1]; BRAWUT_A01P050690.1_BRAWUT_V1 [CAN7113161.1]; BRAWUT_A06P046720.1_BRAWUT_V1 [CAN7101982.1]; BRAWUT_A05P001510.1_BRAWUT_V1 [CAN7103031.1]; BRAWUT_A03P035210.1_BRAWUT_V1 [CAN7116875.1]

This is Brassica rapa subsp. narinosa (part 2 of 4).